Transport reactions in the metabolic network seed_Seed192222_1 of Campylobacter jejuni subsp. jejuni serotype O:2 (strain ATCC 700819 / NCTC 11168)

- Mercury (Hg+2) ABC transporter (rxn10343): ATP [cytoplasm] + Hg(2+) [cytoplasm] + H2O [cytoplasm] => ADP [cytoplasm] + Hg(2+) [extracellular region] + H(+) [cytoplasm] + phosphate [cytoplasm]. Genes: peg.1080 or peg.1086
- (K++H+)-ATPase (rxn10168): ATP [cytoplasm] + K(+) [extracellular region] + H2O [cytoplasm] => ADP [cytoplasm] + H(+) [cytoplasm] + K(+) [cytoplasm] + phosphate [cytoplasm]. Genes: peg.628. EC 7.2.2.6
- hydrogenase (ubiquinone-8: 2 protons) (rxn10118): 2 H(+) (translocated) [cytoplasm] + H2 [cytoplasm] + ubiquinone-8 [cytoplasm] => 2 H(+) (translocated) [extracellular region] + ubiquinol-8 [cytoplasm]. Genes: peg.72. EC 1.18.99.1
- TRANS-RXNBWI-115525.ce.maizeexp.K+_K+ (rxn05596): H(+) (translocated) [extracellular region] + K(+) [cytoplasm] <=> H(+) (translocated) [cytoplasm] + K(+) [extracellular region]. Genes: peg.1207 and peg.1208
- L-lactate reversible transport via proton symport (rxn05602): H(+) (translocated) [extracellular region] + (S)-lactate [extracellular region] <=> H(+) (translocated) [cytoplasm] + (S)-lactate [cytoplasm]. Genes: peg.67
- Maltose permease MAL31 (rxn05605): H(+) (translocated) [extracellular region] + (S)-malate [extracellular region] <=> H(+) (translocated) [cytoplasm] + (S)-malate [cytoplasm]. Genes: peg.77
- D-methionine transport via ABC system (rxn05183): D-methionine [extracellular region] + ATP [cytoplasm] + H2O [cytoplasm] => ADP [cytoplasm] + D-methionine [cytoplasm] + H(+) [cytoplasm] + phosphate [cytoplasm]. Genes: peg.1125 and peg.709 and peg.710 and peg.711 and peg.712 and peg.713. EC 7.4.2.11
- L-methionine R-oxide transport via ABC system (rxn05614): ATP [cytoplasm] + L methionine R oxide [extracellular region] + H2O [cytoplasm] => ADP [cytoplasm] + H(+) [cytoplasm] + L methionine R oxide [cytoplasm] + phosphate [cytoplasm]. Genes: peg.1125
- nonpolar-amino-acid-transporting ATPase (rxn05219): ATP [cytoplasm] + L-methionine [extracellular region] + H2O [cytoplasm] => ADP [cytoplasm] + H(+) [cytoplasm] + L-methionine [cytoplasm] + phosphate [cytoplasm]. Genes: peg.1125 and peg.709 and peg.710 and peg.711 and peg.712 and peg.713. EC 7.4.2.11
- ATP phosphohydrolase (Mg2+-importing) (rxn10571): ATP [cytoplasm] + Mg(2+) [extracellular region] + H2O [cytoplasm] => ADP [cytoplasm] + H(+) [cytoplasm] + Mg(2+) [cytoplasm] + phosphate [cytoplasm]. EC 7.2.2.14
- TRANS-RXN-141.ce (rxn05616): Mg(2+) [extracellular region] => Mg(2+) [cytoplasm]. Genes: peg.676
- ABC-type manganese permease complex (rxn05149): ATP [cytoplasm] + Mn(2+) [extracellular region] + H2O [cytoplasm] => ADP [cytoplasm] + H(+) [cytoplasm] + Mn(2+) [cytoplasm] + phosphate [cytoplasm]. EC 7.2.2.5
- ATP phosphohydrolase (molybdate-importing) (rxn05619): ATP [cytoplasm] + molybdate [extracellular region] + H2O [cytoplasm] => ADP [cytoplasm] + H(+) [cytoplasm] + molybdate [cytoplasm] + phosphate [cytoplasm]. Genes: peg.269 and peg.270 and peg.272. EC 7.3.2.5
- TRANS-RXNBWI-115525.ce.maizeexp.NA+_NA+ (rxn05209): H(+) (translocated) [extracellular region] + Na(+) [cytoplasm] <=> H(+) (translocated) [cytoplasm] + Na(+) [extracellular region]. Genes: peg.1561 or peg.1560
- NADH dehydrogenase (ubiquinone-8 & 3.5 protons) (rxn10122): 7 H(+) (translocated) [extracellular region] + 2 ubiquinol-8 [cytoplasm] + 2 NAD(+) [cytoplasm] <=> 7 H(+) (translocated) [cytoplasm] + 2 NADH [cytoplasm] + 2 ubiquinone-8 [cytoplasm] + 2 H(+) [cytoplasm]. Genes: peg.1472 and peg.1473 and peg.1474 and peg.1475 and peg.1476 and peg.1477 and peg.1478 and peg.1479 and peg.1481 and peg.1482 and peg.1483 and peg.1484 and peg.1485. EC 1.6.5.3
- TRANS-RXNAVI-26568.ce (rxn05468): O2 [extracellular region] <=> O2 [cytoplasm]
- phosphate-transporting ATPase (rxn05145): ADP [cytoplasm] + H(+) [cytoplasm] + 2 phosphate [cytoplasm] <=> ATP [cytoplasm] + phosphate [extracellular region] + H2O [cytoplasm]. Genes: peg.574 and peg.575 and peg.576 and peg.577. EC 7.3.2.1
- Inorganic phosphate transporter (rxn05312): H(+) (translocated) [cytoplasm] + phosphate [cytoplasm] => H(+) (translocated) [extracellular region] + phosphate [extracellular region]. Genes: peg.1119
- phosphate transport in/out via three Na+ symporter (rxn05313): 3 Na(+) [extracellular region] + phosphate [extracellular region] <=> 3 Na(+) [cytoplasm] + phosphate [cytoplasm]. Genes: peg.484 and peg.485 and peg.486
- Na+/Proline-L symporter (rxn05221): L-proline [extracellular region] + Na(+) [extracellular region] <=> L-proline [cytoplasm] + Na(+) [cytoplasm]. Genes: peg.1417
- TRANS-RXNBWI-115637.ce.maizeexp.SER_SER (rxn05307): H(+) (translocated) [extracellular region] + L-serine [extracellular region] <=> H(+) (translocated) [cytoplasm] + L-serine [cytoplasm]. Genes: peg.1531
- sulfate transport in via proton symport (rxn05651): H(+) (translocated) [extracellular region] + sulfate [extracellular region] <=> H(+) (translocated) [cytoplasm] + sulfate [cytoplasm]
- spermidine transport via ABC system (rxn05175): spermidine [extracellular region] + ATP [cytoplasm] + H2O [cytoplasm] => ADP [cytoplasm] + spermidine [cytoplasm] + H(+) [cytoplasm] + phosphate [cytoplasm]. EC 7.6.2.11
- Transport of succinate, extracellular (rxn05654): H(+) (translocated) [extracellular region] + succinate [extracellular region] <=> H(+) (translocated) [cytoplasm] + succinate [cytoplasm]. Genes: peg.77
- nonpolar-amino-acid-transporting ATPase (rxn05168): L-valine [extracellular region] + ATP [cytoplasm] + H2O [cytoplasm] => ADP [cytoplasm] + L-valine [cytoplasm] + H(+) [cytoplasm] + phosphate [cytoplasm]. Genes: peg.942 and peg.943 and peg.944 and peg.945 and peg.947. EC 7.4.2.2
- ZN2t4 (rxn05315): H(+) (translocated) [extracellular region] + Zn(2+) [cytoplasm] + K(+) [extracellular region] <=> H(+) (translocated) [cytoplasm] + Zn(2+) [extracellular region] + K(+) [cytoplasm]. Genes: peg.1088
- zinc transport via ABC system (rxn05150): ATP [cytoplasm] + Zn(2+) [extracellular region] + H2O [cytoplasm] => ADP [cytoplasm] + Zn(2+) [cytoplasm] + H(+) [cytoplasm] + phosphate [cytoplasm]. Genes: peg.130 and peg.131 and peg.132. EC 7.2.2.20
- Lead (Pb+2) ABC transporter (rxn10344): Pb(2+) [cytoplasm] + ATP [cytoplasm] + H2O [cytoplasm] => ADP [cytoplasm] + Pb(2+) [extracellular region] + H(+) [cytoplasm] + phosphate [cytoplasm]. Genes: peg.1080 or peg.1086. EC 7.2.2
- Thiamine transporter (rxn09657): H(+) (translocated) [extracellular region] + thiamine [extracellular region] => H(+) (translocated) [cytoplasm] + thiamine [cytoplasm]
- D-galactose transport in via proton symport (rxn05566): H(+) (translocated) [extracellular region] + D-galactose [extracellular region] <=> H(+) (translocated) [cytoplasm] + D-galactose [cytoplasm]. Genes: peg.451
- (rxn10120): 2 H(+) (translocated) [extracellular region] + nitrite [cytoplasm] + ubiquinone-8 [cytoplasm] + H2O [cytoplasm] <=> 2 H(+) (translocated) [cytoplasm] + ubiquinol-8 [cytoplasm] + nitrate [cytoplasm]. Genes: peg.1660 and peg.719 and peg.720 and peg.722
- TRANS-RXNBWI-115637.ce.maizeexp.PRO_PRO (rxn05638): H(+) (translocated) [extracellular region] + L-proline [extracellular region] <=> H(+) (translocated) [cytoplasm] + L-proline [cytoplasm]. Genes: peg.222 or peg.1494
- TRANS-RXNBWI-115362.ce.maizeexp.PRO_PRO (rxn10945): L-proline [extracellular region] <=> L-proline [cytoplasm]. Genes: peg.222 or peg.1494
- TRANS-RXN4LZ-7041.ce (rxn05667): urea [extracellular region] <=> urea [cytoplasm]
- coupling factors (F0, F1 and CF1) (rxn10042): 4 H(+) (translocated) [extracellular region] + ADP [cytoplasm] + H(+) [cytoplasm] + phosphate [cytoplasm] <=> 4 H(+) (translocated) [cytoplasm] + ATP [cytoplasm] + H2O [cytoplasm]. Genes: peg.1129 and peg.866 and peg.92 and peg.93 and peg.94 and peg.95 and peg.96 and peg.97. EC 7.1.2.2
- TRANS-RXNBWI-115637.ce.maizeexp.ASN_ASN (rxn05508): H(+) (translocated) [extracellular region] + L-asparagine [extracellular region] <=> H(+) (translocated) [cytoplasm] + L-asparagine [cytoplasm]. Genes: peg.77
- D-glucose transport in via proton symport (rxn05573): H(+) (translocated) [extracellular region] + D-glucose [extracellular region] <=> H(+) (translocated) [cytoplasm] + D-glucose [cytoplasm]. Genes: peg.451
- nonpolar-amino-acid-transporting ATPase (rxn05179): L-isoleucine [extracellular region] + ATP [cytoplasm] + H2O [cytoplasm] => ADP [cytoplasm] + L-isoleucine [cytoplasm] + H(+) [cytoplasm] + phosphate [cytoplasm]. Genes: peg.942 and peg.943 and peg.944 and peg.945 and peg.947. EC 3.6.3.22
- L-methionine S-oxide transport via ABC system (rxn05613): L-methionine S-oxide [extracellular region] + ATP [cytoplasm] + H2O [cytoplasm] => ADP [cytoplasm] + L-methionine S-oxide [cytoplasm] + H(+) [cytoplasm] + phosphate [cytoplasm]. Genes: peg.1125
- nonpolar-amino-acid-transporting ATPase (rxn05161): L-leucine [extracellular region] + ATP [cytoplasm] + H2O [cytoplasm] => ADP [cytoplasm] + L-leucine [cytoplasm] + H(+) [cytoplasm] + phosphate [cytoplasm]. Genes: peg.942 and peg.943 and peg.944 and peg.945 and peg.946 and peg.947. EC 3.6.3.22
- cytochrome oxidase bd (menaquinol-8: 2 protons) (rxn10806): 4 H(+) (translocated) [cytoplasm] + 2 menaquinol-8 [cytoplasm] + O2 [cytoplasm] => 4 H(+) (translocated) [extracellular region] + 2 menaquinone-8 [cytoplasm] + 2 H2O [cytoplasm]. Genes: peg.407 or (peg.1110 and peg.1111) or (peg.72 and peg.73)
- (rxn10121): 2 H(+) (translocated) [extracellular region] + nitrite [cytoplasm] + menaquinone-8 [cytoplasm] + H2O [cytoplasm] <=> 2 H(+) (translocated) [cytoplasm] + menaquinol-8 [cytoplasm] + nitrate [cytoplasm]. Genes: peg.719
- Transport of a-ketoglutarate, extracellular (rxn05493): H(+) (translocated) [extracellular region] + 2-oxoglutarate [extracellular region] <=> H(+) (translocated) [cytoplasm] + 2-oxoglutarate [cytoplasm]. Genes: peg.1525
- TRANS-RXNBWI-115637.ce.maizeexp.L-ASPARTATE_L-ASPARTATE (rxn05217): H(+) (translocated) [extracellular region] + L-aspartate [extracellular region] <=> H(+) (translocated) [cytoplasm] + L-aspartate [cytoplasm]. Genes: peg.77
- calcium transport via ABC system (rxn10447): Ca(2+) [extracellular region] + ATP [cytoplasm] + H2O [cytoplasm] => ADP [cytoplasm] + Ca(2+) [cytoplasm] + H(+) [cytoplasm] + phosphate [cytoplasm]. EC 3.6.3.8
- Cadmium-translocating P-type ATPase (rxn05516): ATP [cytoplasm] + Cd(2+) [cytoplasm] + H2O [cytoplasm] => ADP [cytoplasm] + H(+) [cytoplasm] + Cd(2+) [extracellular region] + phosphate [cytoplasm]. Genes: peg.1080 or peg.1086. EC 7.2.2.21
- cadminum transport out via antiport (rxn05517): H(+) (translocated) [extracellular region] + Cd(2+) [cytoplasm] + K(+) [extracellular region] <=> H(+) (translocated) [cytoplasm] + Cd(2+) [extracellular region] + K(+) [cytoplasm]. Genes: peg.1088
- TRANS-RXN-139.ce (rxn10473): chloride [extracellular region] <=> chloride [cytoplasm]
- CO2 transporter via diffusion (rxn05467): CO2 [extracellular region] <=> CO2 [cytoplasm]
- TRANS-RXNBWI-115534.ce.maizeexp.CO+2_CO+2 (rxn10474): Co(2+) [extracellular region] => Co(2+) [cytoplasm]. Genes: peg.676
- Copper-transporting ATPase (rxn05528): ATP [cytoplasm] + Cu(2+) [cytoplasm] + H2O [cytoplasm] => ADP [cytoplasm] + H(+) [cytoplasm] + Cu(2+) [extracellular region] + phosphate [cytoplasm]. Genes: peg.1080 or peg.1086. EC 7.2.2.9
- Copper transport via ABC system (rxn10481): ATP [cytoplasm] + Cu(2+) [extracellular region] + H2O [cytoplasm] => ADP [cytoplasm] + H(+) [cytoplasm] + Cu(2+) [cytoplasm] + phosphate [cytoplasm]. Genes: peg.1080 or peg.1086. EC 3.6.3.4
- cytochrome oxidase bo3 (ubiquinol-8: 2.5 protons) (rxn10113): 5 H(+) (translocated) [cytoplasm] + 2 ubiquinol-8 [cytoplasm] + O2 [cytoplasm] => 5 H(+) (translocated) [extracellular region] + 2 ubiquinone-8 [cytoplasm] + 2 H2O [cytoplasm]. Genes: peg.407 or (peg.1110 and peg.1111) or (peg.72 and peg.73)
- TRANS-RXNBWI-115401.ce.maizeexp.OH_OH (rxn05319): H2O [cytoplasm] => H2O [extracellular region]
- iron (II) transport via ABC system (rxn05555): ATP [cytoplasm] + Fe(2+) [extracellular region] + H2O [cytoplasm] => ADP [cytoplasm] + Fe(2+) [cytoplasm] + H(+) [cytoplasm] + phosphate [cytoplasm]. Genes: peg.1317
- ATP phosphohydrolase (ferric-ion-transporting) (rxn05195): ATP [cytoplasm] + Fe(3+) [extracellular region] + H2O [cytoplasm] => ADP [cytoplasm] + Fe(3+) [cytoplasm] + H(+) [cytoplasm] + phosphate [cytoplasm]. EC 7.2.2.7
- Transport of dicarboxylates, extracellular (rxn05561): H(+) (translocated) [extracellular region] + fumarate [extracellular region] <=> H(+) (translocated) [cytoplasm] + fumarate [cytoplasm]. Genes: peg.77
